# Bacterial chemotaxis - Petrotoga mobilis
KEGG pathway pmo02030
Organism: Petrotoga mobilis (Prokaryotes > Bacteria > Thermotogota > Petrotoga)
Projected from a reference pathway through KEGG orthologs, so not all of it need apply to this organism.
Class: Cellular Processes > Cell motility

Interactions and regulation (reference wiring, genes placed by orthology)
* Pmob_1390 [cheA] activates Pmob_1392 [cheY] and Pmob_0200 [cheB] by phosphorylation.
* Pmob_0200 [cheB] activates and inhibits Pmob_0509 [mcp] group (Pmob_0509 [mcp], Pmob_0837 [mcp], Pmob_0861 [mcp], Pmob_0228 [mcp], Pmob_0696 [mcp], Pmob_0496 [mcp], Pmob_1507 [mcp]) by demethylation.
* Pmob_0509 [mcp] group activates the complex of Pmob_1391 [cheW]/Pmob_0388 [cheW] + Pmob_1390 [cheA].
* Pmob_1392 [cheY] acts indirectly on the complex of Pmob_0114 [fliN] + Pmob_0113 [fliM] + Pmob_1374 [fliG].
* Pmob_1392 [cheY] dissociates from Pmob_1402 [cheC].
* The complex of Pmob_0114 [fliN] + Pmob_0113 [fliM] + Pmob_1374 [fliG] acts indirectly on the complex of Pmob_0110 [motA] + Pmob_0111 [motB].
* Pmob_0809 [cheR] activates and inhibits Pmob_0509 [mcp] group by methylation.
* Pmob_1832 [cheX] inhibits Pmob_1392 [cheY] by dephosphorylation.
* Pmob_0114 [fliN] inhibits Pmob_1392 [cheY] by dephosphorylation.
* Maltose activates Pmob_1438 [malE].
* D-Ribose activates Pmob_1600 [rbsB]/Pmob_0923 [rbsB].

Genes
* Pmob_0509: methyl-accepting chemotaxis sensory transducer [K03406]
* Pmob_0837: methyl-accepting chemotaxis sensory transducer [K03406]
* Pmob_0861: methyl-accepting chemotaxis sensory transducer [K03406]
* Pmob_0228: methyl-accepting chemotaxis sensory transducer [K03406]
* Pmob_0696: methyl-accepting chemotaxis sensory transducer with Cache sensor [K03406]
* Pmob_0496: methyl-accepting chemotaxis sensory transducer [K03406]
* Pmob_1507: methyl-accepting chemotaxis sensory transducer [K03406]
* Pmob_1438: extracellular solute-binding protein family 1 [K10108]
* Pmob_1600: periplasmic binding protein/LacI transcriptional regulator [K10439]
* Pmob_0923: Monosaccharide-transporting ATPase [K10439]
* Pmob_1390: CheA signal transduction histidine kinase [K03407; EC 2.7.13.3]
* Pmob_1391: CheW protein [K03408]
* Pmob_0388: CheW protein [K03408]
* Pmob_1392: response regulator receiver protein [K03413]
* Pmob_1402: CheC, inhibitor of MCP methylation [K03410]
* Pmob_1832: CheC domain protein [K03409]
* Pmob_0200: response regulator receiver modulated CheB methylesterase [K03412; EC 3.1.1.61, 3.5.1.44]
* Pmob_0809: MCP methyltransferase, CheR-type [K00575; EC 2.1.1.80]
* Pmob_1374: flagellar motor switch protein FliG [K02410]
* Pmob_0113: flagellar motor switch protein FliM [K02416]
* Pmob_0114: CheC, inhibitor of MCP methylation / FliN fusion protein [K02417]
* Pmob_0110: MotA/TolQ/ExbB proton channel [K02556]
* Pmob_0111: OmpA/MotB domain protein [K02557]
